secondary metabolism > phenylpropanoids > unspecified
Eucalyptus grandis, MapMan bin assignment (MapMan 3, Phytozome 201)

Identifier: 16.2.99.1027
Parent bin: secondary metabolism > phenylpropanoids > unspecified

Genes assigned to this bin (1):
- kaempferol-3-o-rutinoside
